Entner-Doudoroff pathway in Elizabethkingia anophelis NUHP1

Genome GCF_000495935.2 (Bacteroidota); 1 of 1 orthologous groups present.

- Eda, 2-keto-3-deoxy-6-phosphogluconate aldolase (COG0800; EC 4.1.2.14): BD94_RS01050 (WP_024564820.1, 214 aa), BD94_RS04995 (WP_009088804.1, 226 aa)
  2-dehydro-3-deoxy-6-phospho-D-gluconate = D-glyceraldehyde 3-phosphate + pyruvate
